Organism: Vaccinium macrocarpon
Source: MapMan bin assignment (PLAZA 5.0)

Genes assigned to this bin (3):
- vmacro01145
- vmacro01146
- vmacro18273

MapMan bin: Nutrient uptake > nitrogen assimilation > nitrate uptake system > nitrate transporter (NRT2)
Identifier: 25.1.2.5
Parent bin: Nutrient uptake > nitrogen assimilation > nitrate uptake system
